IMP biosynthesis via de novo pathway in Priestia koreensis

Class: Purine metabolism. Proteins placed by automatic annotation (unreviewed entries).

Sub-pathway: IMP from 5-formamido-1-(5-phospho-D-ribosyl)imidazole-4-carboxamide
Step 1 of 1: IMP cyclohydrolase (EC 3.5.4.10); phosphoribosylaminoimidazolecarboxamide formyltransferase (EC 2.1.2.3). Genes: purH (AMD01_20055, A0A0M0KS58)
  IMP + H2O = 5-formamido-1-(5-phospho-D-ribosyl)imidazole-4-carboxamide [RHEA:18445]
  (6R)-10-formyltetrahydrofolate + 5-amino-1-(5-phospho-beta-D-ribosyl)imidazole-4-carboxamide = 5-formamido-1-(5-phospho-D-ribosyl)imidazole-4-carboxamide + (6S)-5,6,7,8-tetrahydrofolate [RHEA:22192]

Sub-pathway: N(1)-(5-phospho-D-ribosyl)glycinamide from 5-phospho-alpha-D-ribose 1-diphosphate
Step 1 of 2: amidophosphoribosyltransferase (EC 2.4.2.14). Genes: purF (AMD01_20070, A0A0M0KQW4)
  5-phospho-beta-D-ribosylamine + L-glutamate + diphosphate = 5-phospho-alpha-D-ribose 1-diphosphate + L-glutamine + H2O [RHEA:14905]
Step 2 of 2: phosphoribosylamine--glycine ligase (EC 6.3.4.13). Genes: purD (AMD01_20050, A0A0M0KRI9)
  5-phospho-beta-D-ribosylamine + glycine + ATP = N(1)-(5-phospho-beta-D-ribosyl)glycinamide + ADP + phosphate + H(+) [RHEA:17453]

Sub-pathway: N(2)-formyl-N(1)-(5-phospho-D-ribosyl)glycinamide from N(1)-(5-phospho-D-ribosyl)glycinamide (10-formyl THF route)
Step 1 of 1: phosphoribosylglycinamide formyltransferase 1 (EC 2.1.2.2). Genes: purN (AMD01_20060, A0A0M0KQY5)
  N(1)-(5-phospho-beta-D-ribosyl)glycinamide + (6R)-10-formyltetrahydrofolate = N(2)-formyl-N(1)-(5-phospho-beta-D-ribosyl)glycinamide + (6S)-5,6,7,8-tetrahydrofolate + H(+) [RHEA:15053]

Sub-pathway: 5-amino-1-(5-phospho-D-ribosyl)imidazole from N(2)-formyl-N(1)-(5-phospho-D-ribosyl)glycinamide
Step 1 of 2: phosphoribosylformylglycinamidine synthase (EC 6.3.5.3). Genes: purS (AMD01_20085, A0A0M0KQZ1), purL (AMD01_20075, A0A0M0KRJ2)
  N(2)-formyl-N(1)-(5-phospho-beta-D-ribosyl)glycinamide + L-glutamine + ATP + H2O = 2-formamido-N(1)-(5-O-phospho-beta-D-ribosyl)acetamidine + L-glutamate + ADP + phosphate + H(+) [RHEA:17129]
Step 1 of 2: phosphoribosylformylglycinamidine synthase (EC 6.3.5.3); glutaminase (EC 3.5.1.2). Genes: purQ (AMD01_20080, A0A0M0KS63)
  N(2)-formyl-N(1)-(5-phospho-beta-D-ribosyl)glycinamide + L-glutamine + ATP + H2O = 2-formamido-N(1)-(5-O-phospho-beta-D-ribosyl)acetamidine + L-glutamate + ADP + phosphate + H(+) [RHEA:17129]
  L-glutamine + H2O = L-glutamate + NH4(+) [RHEA:15889]
Step 2 of 2: phosphoribosylformylglycinamidine cyclo-ligase (EC 6.3.3.1). Genes: purM (AMD01_20065, A0A0M0KQY7)
  2-formamido-N(1)-(5-O-phospho-beta-D-ribosyl)acetamidine + ATP = 5-amino-1-(5-phospho-beta-D-ribosyl)imidazole + ADP + phosphate + H(+) [RHEA:23032]

Sub-pathway: 5-amino-1-(5-phospho-D-ribosyl)imidazole-4-carboxylate from 5-amino-1-(5-phospho-D-ribosyl)imidazole (N5-CAIR route)
Step 1 of 2: 5-(carboxyamino)imidazole ribonucleotide synthase (EC 6.3.4.18). Genes: purK (AMD01_20100, A0A0M0KRJ4)
  5-amino-1-(5-phospho-beta-D-ribosyl)imidazole + hydrogencarbonate + ATP = 5-carboxyamino-1-(5-phospho-D-ribosyl)imidazole + ADP + phosphate + 2 H(+) [RHEA:19317]
Step 2 of 2: 5-(carboxyamino)imidazole ribonucleotide mutase (EC 5.4.99.18). Genes: purE (AMD01_20105, A0A0M0KS67)
  5-carboxyamino-1-(5-phospho-D-ribosyl)imidazole + H(+) = 5-amino-1-(5-phospho-D-ribosyl)imidazole-4-carboxylate [RHEA:13193]

Sub-pathway: 5-amino-1-(5-phospho-D-ribosyl)imidazole-4-carboxamide from 5-amino-1-(5-phospho-D-ribosyl)imidazole-4-carboxylate
Step 1 of 2: phosphoribosylaminoimidazolesuccinocarboxamide synthase (EC 6.3.2.6). Genes: purC (AMD01_20090, A0A0M0KQZ2)
  5-amino-1-(5-phospho-D-ribosyl)imidazole-4-carboxylate + L-aspartate + ATP = (2S)-2-[5-amino-1-(5-phospho-beta-D-ribosyl)imidazole-4-carboxamido]succinate + ADP + phosphate + 2 H(+) [RHEA:22628]
Step 2 of 2: adenylosuccinate lyase (EC 4.3.2.2). Genes: AMD01_20095 (A0A0M0KQX0)
  N(6)-(1,2-dicarboxyethyl)-AMP = fumarate + AMP [RHEA:16853]
  (2S)-2-[5-amino-1-(5-phospho-beta-D-ribosyl)imidazole-4-carboxamido]succinate = 5-amino-1-(5-phospho-beta-D-ribosyl)imidazole-4-carboxamide + fumarate [RHEA:23920]

Sub-pathway: formate from 10-formyl-5,6,7,8-tetrahydrofolate
Step 1 of 1: formyltetrahydrofolate deformylase (EC 3.5.1.10). Genes: purU (AMD01_03365, A0A0M0LIA7)
  (6R)-10-formyltetrahydrofolate + H2O = (6S)-5,6,7,8-tetrahydrofolate + formate + H(+) [RHEA:19833]
